Organism: Gasterosteus aculeatus aculeatus. Proteins placed by automatic annotation (unreviewed entries).

Other members. Genes: ENSGACG00000014560.2 (G3PNN1)

Pathway: bile acid biosynthesis (lipid metabolism) in Gasterosteus aculeatus aculeatus.
